UDP-N-acetyl-alpha-D-glucosamine biosynthesis in Herbidospora solisilvae

Class: Nucleotide-sugar biosynthesis. Proteins placed by automatic annotation (unreviewed entries).

Sub-pathway: UDP-N-acetyl-alpha-D-glucosamine from N-acetyl-alpha-D-glucosamine 1-phosphate
Step 1 of 1: UDP-N-acetylglucosamine diphosphorylase (EC 2.7.7.23); glucosamine-1-phosphate N-acetyltransferase (EC 2.3.1.157). Genes: glmU (GT755_33775, A0A7C9N1G9)
  N-acetyl-alpha-D-glucosamine 1-phosphate + UTP + H(+) = UDP-N-acetyl-alpha-D-glucosamine + diphosphate [RHEA:13509]
  alpha-D-glucosamine 1-phosphate + acetyl-CoA = N-acetyl-alpha-D-glucosamine 1-phosphate + CoA + H(+) [RHEA:13725]
